Organism: Veillonella rodentium. Proteins placed by automatic annotation (unreviewed entries).

Sub-pathway: D-glyceraldehyde 3-phosphate and beta-D-fructose 6-phosphate from D-ribose 5-phosphate and D-xylulose 5-phosphate (non-oxidative stage)
Step 2 of 3: transaldolase (EC 2.2.1.2). Genes: tal (SAMEA44547418_00537, A0A239YMW3)
  D-sedoheptulose 7-phosphate + D-glyceraldehyde 3-phosphate = D-erythrose 4-phosphate + beta-D-fructose 6-phosphate [RHEA:17053]

Sub-pathway: D-ribulose 5-phosphate from D-glucose 6-phosphate (oxidative stage)
Step 2 of 3: 6-phosphogluconolactonase (EC 3.1.1.31). Genes: pgl (SAMEA44547418_01524, A0A239ZPB9)
  6-phospho-D-glucono-1,5-lactone + H2O = 6-phospho-D-gluconate + H(+) [RHEA:12556]

Pathway: pentose phosphate pathway (carbohydrate degradation) in Veillonella rodentium.
